Pathway: Glycolysis / Gluconeogenesis - Shewanella oncorhynchi
KEGG pathway sog00010
Organism: Shewanella oncorhynchi (Prokaryotes > Bacteria > other Gammaproteobacteria > Shewanella)
Derived from the reference map by orthology, which does not show that the pathway is active here.
Class: Metabolism > Carbohydrate metabolism

Glycolysis is the process of converting glucose into pyruvate and generating small amounts of ATP (energy) and NADH (reducing power). It is a central pathway that produces important precursor metabolites: six-carbon compounds of glucose-6P and fructose-6P and three-carbon compounds of glycerone-P, glyceraldehyde-3P, glycerate-3P, phosphoenolpyruvate, and pyruvate. Acetyl-CoA, another important precursor metabolite, is produced by oxidative decarboxylation of pyruvate. When the enzyme genes of this pathway are examined in completely sequenced genomes, the reaction steps of three-carbon compounds from glycerone-P to pyruvate form a conserved core module, which is found in almost all organisms and which sometimes contains operon structures in bacterial genomes. Gluconeogenesis is a synthesis pathway of glucose from noncarbohydrate precursors. It is essentially a reversal of glycolysis with minor variations of alternative paths.

## Gluconeogenesis, oxaloacetate => fructose-6P (module M00003, complete in this genome)
1) Oxaloacetate => Phosphoenolpyruvate. ATP + Oxaloacetate <=> ADP + Phosphoenolpyruvate + CO2 (R00341, EC 4.1.1.49). Catalysed by phosphoenolpyruvate carboxykinase (ATP): RA178_00770.
2) Phosphoenolpyruvate <=> 2-Phospho-D-glycerate. 2-Phospho-D-glycerate <=> Phosphoenolpyruvate + H2O (R00658, EC 4.2.1.11). Catalysed by enolase 1/2/3: eno (RA178_06055).
3) 2-Phospho-D-glycerate <=> 3-Phospho-D-glycerate (R01518, EC 5.4.2.12). Catalysed by 2,3-bisphosphoglycerate-independent phosphoglycerate mutase: gpmM (RA178_00260).
4) 3-Phospho-D-glycerate <=> 3-Phospho-D-glyceroyl phosphate. ATP + 3-Phospho-D-glycerate <=> ADP + 3-Phospho-D-glyceroyl phosphate (R01512, EC 2.7.2.3). Catalysed by phosphoglycerate kinase: RA178_17845.
5) 3-Phospho-D-glyceroyl phosphate <=> D-Glyceraldehyde 3-phosphate. D-Glyceraldehyde 3-phosphate + Orthophosphate + NAD+ <=> 3-Phospho-D-glyceroyl phosphate + NADH + H+ (R01061, EC 1.2.1.12). Catalysed by glyceraldehyde 3-phosphate dehydrogenase (phosphorylating): RA178_11725, gap (RA178_11735).
6) D-Glyceraldehyde 3-phosphate <=> Glycerone phosphate (R01015, EC 5.3.1.1). Catalysed by triosephosphate isomerase (TIM): tpiA (RA178_05380).
7) Glycerone phosphate + D-Glyceraldehyde 3-phosphate <=> D-Fructose 1,6-bisphosphate. D-Fructose 1,6-bisphosphate <=> Glycerone phosphate + D-Glyceraldehyde 3-phosphate (R01068, EC 4.1.2.13). Catalysed by fructose-bisphosphate aldolase, class II: fba (RA178_17840).
8) D-Fructose 1,6-bisphosphate => D-Fructose 6-phosphate. D-Fructose 1,6-bisphosphate + H2O <=> D-Fructose 6-phosphate + Orthophosphate (R00762, EC 3.1.3.11). Catalysed by fructose-1,6-bisphosphatase I: RA178_18770.

## Pyruvate oxidation, pyruvate => acetyl-CoA (module M00307, complete in this genome)
1) Pyruvate + Thiamin diphosphate => 2-(alpha-Hydroxyethyl)thiamine diphosphate. Pyruvate + Thiamin diphosphate <=> 2-(alpha-Hydroxyethyl)thiamine diphosphate + CO2 (R00014, EC 1.2.4.1). Catalysed by pyruvate dehydrogenase E1 component: aceE (RA178_19810).
2) 2-(alpha-Hydroxyethyl)thiamine diphosphate + Enzyme N6-(lipoyl)lysine <=> [Dihydrolipoyllysine-residue acetyltransferase] S-acetyldihydrolipoyllysine + Thiamin diphosphate (R03270, EC 1.2.4.1). Catalysed by pyruvate dehydrogenase E1 component: aceE.
3) [Dihydrolipoyllysine-residue acetyltransferase] S-acetyldihydrolipoyllysine <=> Acetyl-CoA + Enzyme N6-(dihydrolipoyl)lysine. Acetyl-CoA + Enzyme N6-(dihydrolipoyl)lysine <=> CoA + [Dihydrolipoyllysine-residue acetyltransferase] S-acetyldihydrolipoyllysine (R02569, EC 2.3.1.12). Catalysed by pyruvate dehydrogenase E2 component (dihydrolipoyllysine-residue acetyltransferase): aceF (RA178_19805).
- Alternative to steps 1-3: Pyruvate => Acetyl-CoA. Pyruvate + CoA + NAD+ <=> Acetyl-CoA + CO2 + NADH + H+ (R00209, EC 1.2.1.104). Catalysed by pyruvate dehydrogenase E1 component: aceE; dihydrolipoyl dehydrogenase: lpdA (RA178_19800); pyruvate dehydrogenase E2 component (dihydrolipoyllysine-residue acetyltransferase): aceF.
4) Enzyme N6-(dihydrolipoyl)lysine <=> Enzyme N6-(lipoyl)lysine. Enzyme N6-(dihydrolipoyl)lysine + NAD+ <=> Enzyme N6-(lipoyl)lysine + NADH + H+ (R07618, EC 1.8.1.4). Catalysed by dihydrolipoyl dehydrogenase: lpdA.

## Glycolysis (Embden-Meyerhof pathway), glucose => pyruvate (module M00001, partly present)
1) alpha-D-Glucose => alpha-D-Glucose 6-phosphate. ATP + alpha-D-Glucose <=> ADP + alpha-D-Glucose 6-phosphate (R01786, EC 2.7.1.2). Catalysed by glucokinase: RA178_15375.
2) alpha-D-Glucose 6-phosphate <=> D-Fructose 6-phosphate (R13199, EC 5.3.1.9). Catalysed by glucose-6-phosphate isomerase: pgi (RA178_16745).
3) D-Fructose 6-phosphate => D-Fructose 1,6-bisphosphate. Reaction R00756 or R05805. No gene is listed for this step.
4) D-Fructose 1,6-bisphosphate <=> Glycerone phosphate + D-Glyceraldehyde 3-phosphate. Reaction R01068 (fba), as in step 7 of module M00003.
5) Glycerone phosphate <=> D-Glyceraldehyde 3-phosphate. Reaction R01015 (tpiA), as in step 6 of module M00003.
6) D-Glyceraldehyde 3-phosphate <=> 3-Phospho-D-glyceroyl phosphate. Reaction R01061 (RA178_11725, gap), as in step 5 of module M00003.
7) 3-Phospho-D-glyceroyl phosphate <=> 3-Phospho-D-glycerate. Reaction R01512 (RA178_17845), as in step 4 of module M00003.
8) 3-Phospho-D-glycerate <=> 2-Phospho-D-glycerate. Reaction R01518 (gpmM), as in step 3 of module M00003.
9) 2-Phospho-D-glycerate <=> Phosphoenolpyruvate. Reaction R00658 (eno), as in step 2 of module M00003.
10) Phosphoenolpyruvate => Pyruvate. ATP + Pyruvate <=> ADP + Phosphoenolpyruvate (R00200, EC 2.7.1.40). Catalysed by pyruvate kinase: pyk (RA178_11860).

## Further reactions
- alpha-D-Glucose <=> beta-D-Glucose (R01602, EC 5.1.3.3). Catalysed by aldose 1-epimerase: RA178_03115.
- beta-D-Glucose => beta-D-Glucose 6-phosphate. ATP + beta-D-Glucose <=> ADP + beta-D-Glucose 6-phosphate (R01600, EC 2.7.1.2). Catalysed by glucokinase: RA178_15375.
- alpha-D-Glucose 6-phosphate <=> beta-D-Glucose 6-phosphate (R02739, EC 5.1.3.15, 5.3.1.9). Catalysed by glucose-6-phosphate 1-epimerase: RA178_13830; glucose-6-phosphate isomerase: pgi.
- alpha-D-Glucose 6-phosphate <=> beta-D-Fructose 6-phosphate (R02740, EC 5.3.1.9). Catalysed by glucose-6-phosphate isomerase: pgi.
- Pyruvate <=> Phosphoenolpyruvate. ATP + Pyruvate + H2O <=> AMP + Phosphoenolpyruvate + Orthophosphate (R00199, EC 2.7.9.2). Catalysed by pyruvate, water dikinase: ppsA (RA178_10085).
- Acetate => Acetyl-CoA. ATP + Acetate + CoA <=> AMP + Diphosphate + Acetyl-CoA (R00235, EC 6.2.1.1). Catalysed by acetyl-CoA synthetase: acs (RA178_13640).
- Acetaldehyde <=> Acetate. Acetaldehyde + NADP+ + H2O <=> Acetate + NADPH + H+ (R00711, EC 1.2.1.-). Catalysed by aldehyde dehydrogenase: RA178_01365.
- Ethanol <=> Acetaldehyde. Ethanol + NAD+ <=> Acetaldehyde + NADH + H+ (R00754, EC 1.1.1.1). Catalysed by S-(hydroxymethyl)glutathione dehydrogenase / alcohol dehydrogenase: RA178_10780; acetaldehyde dehydrogenase / alcohol dehydrogenase: adhE (RA178_12585); alcohol dehydrogenase: yiaY (RA178_15815).
- D-Glucose 1-phosphate <=> alpha-D-Glucose 6-phosphate (R00959, EC 5.4.2.2). Catalysed by phosphoglucomutase: pgm (RA178_11770).
- D-Glucose => alpha-D-Glucose 6-phosphate. Protein N(pi)-phospho-L-histidine + D-Glucose <=> Protein histidine + alpha-D-Glucose 6-phosphate (R02738, EC 2.7.1.199). Catalysed by sugar PTS system EIIA component: crr (RA178_10690); glucose PTS system EIICB or EIICBA component: RA178_15175.
- Salicin => Salicin 6-phosphate. Protein N(pi)-phospho-L-histidine + Salicin <=> Protein histidine + Salicin 6-phosphate (R04394, EC 2.7.1.-). Catalysed by sugar PTS system EIIA component: crr.
- Arbutin => Arbutin 6-phosphate. Protein N(pi)-phospho-L-histidine + Arbutin <=> Protein histidine + Arbutin 6-phosphate (R05132, EC 2.7.1.-). Catalysed by sugar PTS system EIIA component: crr.

## Modules complete in this genome
- Glycolysis, core module involving three-carbon compounds (M00002)
- Gluconeogenesis, oxaloacetate => fructose-6P (M00003)
- Pyruvate oxidation, pyruvate => acetyl-CoA (M00307)
